# Cysteine and methionine metabolism - Streptomyces ficellus
KEGG pathway sfic00270
Organism: Streptomyces ficellus (Prokaryotes > Bacteria > Actinomycetota > Streptomyces)
Genes are placed on KEGG's reference pathway by orthology. The organism may not use every step.
Class: Metabolism > Amino acid metabolism

Cysteine and methionine are sulfur-containing amino acids. Cysteine is synthesized from serine through different pathways in different organism groups. In bacteria and plants, cysteine is converted from serine (via acetylserine) by transfer of hydrogen sulfide. In animals, methionine-derived homocysteine is used as sulfur source and its condensation product with serine (cystathionine) is converted to cysteine. Cysteine is metabolized to pyruvate in multiple routes. Methionine is an essential amino acid, which animals cannot synthesize. In bacteria and plants, methionine is synthesized from aspartate. S-Adenosylmethionine (SAM), synthesized from methionine and ATP, is a methyl group donor in many important transfer reactions including DNA methylation for regulation of gene expression. SAM may also be used to regenerate methionine in the methionine salvage pathway.

Cysteine biosynthesis, homocysteine + serine => cysteine (module M00338, complete in this genome)
(1) L-Serine + L-Homocysteine => L-Cystathionine. L-Serine + L-Homocysteine <=> L-Cystathionine + H2O (R01290, EC 4.2.1.22). Catalysed by cystathionine beta-synthase: EIZ62_19925.
(2) L-Cystathionine <=> L-Cysteine. L-Cystathionine + H2O <=> L-Cysteine + Ammonia + 2-Oxobutanoate (R01001, EC 4.4.1.1). Catalysed by cystathionine gamma-lyase: EIZ62_16445.

Methionine biosynthesis, aspartate => homoserine => methionine (module M00017, partly present)
(1) L-Aspartate => 4-Phospho-L-aspartate. ATP + L-Aspartate <=> ADP + 4-Phospho-L-aspartate (R00480, EC 2.7.2.4). Catalysed by aspartate kinase: EIZ62_14885.
(2) 4-Phospho-L-aspartate => L-Aspartate 4-semialdehyde. L-Aspartate 4-semialdehyde + Orthophosphate + NADP+ <=> 4-Phospho-L-aspartate + NADPH + H+ (R02291, EC 1.2.1.11). Catalysed by aspartate-semialdehyde dehydrogenase: EIZ62_14880, EIZ62_22030.
(3) L-Aspartate 4-semialdehyde <=> L-Homoserine. L-Homoserine + NAD+ <=> L-Aspartate 4-semialdehyde + NADH + H+ (R01773, EC 1.1.1.3). Catalysed by homoserine dehydrogenase: EIZ62_09860. Alternatively: L-Homoserine + NADP+ <=> L-Aspartate 4-semialdehyde + NADPH + H+ (R01775, EC 1.1.1.3). Catalysed by homoserine dehydrogenase: EIZ62_09860.
(4) L-Homoserine <=> O-Succinyl-L-homoserine. Reaction R01777. No gene is listed for this step.
(5) O-Succinyl-L-homoserine => L-Cystathionine. O-Succinyl-L-homoserine + L-Cysteine <=> L-Cystathionine + Succinate (R03260, EC 2.5.1.48). Catalysed by cystathionine gamma-synthase: EIZ62_03765, EIZ62_11835.
(6) From the product of step 3: L-Homoserine => O-Phospho-L-homoserine. ATP + L-Homoserine <=> ADP + O-Phospho-L-homoserine (R01771, EC 2.7.1.39). Catalysed by homoserine kinase: EIZ62_09850.
(7) O-Phospho-L-homoserine => L-Cystathionine. Reaction R13363. No gene is listed for this step.
(8) L-Cystathionine => L-Homocysteine. L-Cystathionine + H2O <=> L-Homocysteine + Ammonia + Pyruvate (R01286, EC 4.4.1.13). Catalysed by cysteine-S-conjugate beta-lyase: EIZ62_00670.
(9) L-Homocysteine => L-Methionine. 5-Methyltetrahydrofolate + L-Homocysteine <=> Tetrahydrofolate + L-Methionine (R00946, EC 2.1.1.13). Catalysed by 5-methyltetrahydrofolate--homocysteine methyltransferase: metH (EIZ62_03975), metH (EIZ62_26960). Alternatively: 5-Methyltetrahydropteroyltri-L-glutamate + L-Homocysteine <=> Tetrahydropteroyltri-L-glutamate + L-Methionine (R04405, EC 2.1.1.14). Catalysed by 5-methyltetrahydropteroyltriglutamate--homocysteine methyltransferase: EIZ62_01400.

Methionine degradation (module M00035, partly present)
(1) L-Methionine => S-Adenosyl-L-methionine. Orthophosphate + Diphosphate + S-Adenosyl-L-methionine <=> ATP + L-Methionine + H2O (R00177, EC 2.5.1.6). Catalysed by S-adenosylmethionine synthetase: EIZ62_03985, EIZ62_27860.
(2) S-Adenosyl-L-methionine => S-Adenosyl-L-homocysteine. Reaction R04858. No gene is listed for this step.
(3) S-Adenosyl-L-homocysteine => L-Homocysteine. S-Adenosyl-L-homocysteine + H2O <=> Adenosine + L-Homocysteine (R00192, EC 3.13.2.1). Catalysed by adenosylhomocysteinase: EIZ62_03990, EIZ62_20270, EIZ62_20765.
(4) L-Serine + L-Homocysteine => L-Cystathionine. Reaction R01290 (EIZ62_19925), as in step 1 of module M00338.

Further reactions
  S-Adenosylmethioninamine => 5'-Methylthioadenosine. S-Adenosylmethioninamine + Putrescine <=> 5'-Methylthioadenosine + Spermidine (R01920, EC 2.5.1.16). Catalysed by spermidine synthase: EIZ62_15090, EIZ62_30170.
  5'-Methylthioadenosine => S-Methyl-5-thio-D-ribose 1-phosphate. 5'-Methylthioadenosine + Orthophosphate <=> Adenine + S-Methyl-5-thio-D-ribose 1-phosphate (R01402, EC 2.4.2.28). Catalysed by 5'-methylthioadenosine phosphorylase: EIZ62_19360; purine-nucleoside/S-methyl-5'-thioadenosine phosphorylase / adenosine deaminase: pgeF (EIZ62_24725).
  S-Methyl-5-thio-D-ribose 1-phosphate <=> S-Methyl-5-thio-D-ribulose 1-phosphate (R04420, EC 5.3.1.23). Catalysed by methylthioribose-1-phosphate isomerase: mtnA (EIZ62_20335).
  L-Methionine => Methanethiol. L-Methionine + H2O <=> Methanethiol + Ammonia + 2-Oxobutanoate (R00654, EC 4.4.1.11). Catalysed by methionine-gamma-lyase: EIZ62_28680.
  5'-Methylthioadenosine => 5'-S-Methyl-5'-thioinosine. 5'-Methylthioadenosine + H2O <=> 5'-S-Methyl-5'-thioinosine + Ammonia (R09660, EC 3.5.4.31). Catalysed by 5-methylthioadenosine/S-adenosylhomocysteine deaminase: EIZ62_31430.
  L-Homocysteine => L-Methionine. S-Methyl-L-methionine + L-Homocysteine <=> 2 L-Methionine (R11063, EC 2.1.1.10). Catalysed by homocysteine S-methyltransferase: EIZ62_04860.
  S-Inosyl-L-homocysteine => S-Adenosyl-L-homocysteine. S-Adenosyl-L-homocysteine + H2O <=> S-Inosyl-L-homocysteine + Ammonia (R00193, EC 3.5.4.28). Catalysed by 5-methylthioadenosine/S-adenosylhomocysteine deaminase: EIZ62_31430.
  O-Acetyl-L-homoserine => L-Homocysteine. O-Acetyl-L-homoserine + Thiosulfate + Thioredoxin + H+ <=> L-Homocysteine + Sulfite + Thioredoxin disulfide + Acetate (R02026). Catalysed by cystathionine gamma-synthase: EIZ62_03765, EIZ62_11835.
  O-Acetyl-L-homoserine => L-Cystathionine. O-Acetyl-L-homoserine + L-Cysteine <=> L-Cystathionine + Acetate (R03217, EC 2.5.1.48). Catalysed by cystathionine gamma-synthase: EIZ62_03765, EIZ62_11835.
  O-Succinyl-L-homoserine => 2-Oxobutanoate. O-Succinyl-L-homoserine + H2O <=> 2-Oxobutanoate + Succinate + Ammonia (R00999, EC 2.5.1.48). Catalysed by cystathionine gamma-synthase: EIZ62_03765, EIZ62_11835.
  2-Oxobutanoate <=> (S)-2-Aminobutanoate. (S)-2-Aminobutanoate + 2-Oxoglutarate <=> 2-Oxobutanoate + L-Glutamate (R10991, EC 2.6.1.42). Catalysed by branched-chain amino acid aminotransferase: EIZ62_08885, EIZ62_27500.
  (S)-2-Aminobutanoate => gamma-L-Glutamyl-L-2-aminobutyrate. ATP + L-Glutamate + (S)-2-Aminobutanoate <=> ADP + Orthophosphate + gamma-L-Glutamyl-L-2-aminobutyrate (R10993, EC 6.3.2.2). Catalysed by glutamate---cysteine ligase: egtA (EIZ62_03270).
  O-Succinyl-L-homoserine => L-Homocysteine. O-Succinyl-L-homoserine + Hydrogen sulfide <=> L-Homocysteine + Succinate (R01288, EC 2.5.1.48). Catalysed by cystathionine gamma-synthase: EIZ62_03765, EIZ62_11835.
  L-Cysteine <=> Pyruvate. L-Cysteine + H2O <=> Hydrogen sulfide + Pyruvate + Ammonia (R00782, EC 4.4.1.1, 4.4.1.13, 4.4.1.28). Catalysed by cystathionine gamma-lyase: EIZ62_16445; cysteine-S-conjugate beta-lyase: EIZ62_00670; L-cysteine desulfidase: EIZ62_29505.
  3-Sulfino-L-alanine => 3-Sulfinylpyruvate. 3-Sulfino-L-alanine + 2-Oxoglutarate <=> 3-Sulfinylpyruvate + L-Glutamate (R02619, EC 2.6.1.1). Catalysed by aspartate aminotransferase: EIZ62_13170.
  Mercaptopyruvate => Pyruvate. Mercaptopyruvate + Thioredoxin <=> Hydrogen sulfide + Pyruvate + Thioredoxin disulfide (R03105, EC 2.8.1.2). Catalysed by thiosulfate/3-mercaptopyruvate sulfurtransferase: EIZ62_07330, EIZ62_09990, EIZ62_17600.
  L-Cysteine <=> Mercaptopyruvate. L-Cysteine + 2-Oxoglutarate <=> Mercaptopyruvate + Glutamate (R00896, EC 2.6.1.1). Catalysed by aspartate aminotransferase: EIZ62_13170.
  L-Cysteate <=> 3-Sulfopyruvate. L-Cysteate + 2-Oxoglutarate <=> 3-Sulfopyruvate + L-Glutamate (R02433, EC 2.6.1.1). Catalysed by aspartate aminotransferase: EIZ62_13170.
  L-Cysteine <=> D-Cysteine (R00903, EC 5.1.1.10). Catalysed by amino-acid racemase: EIZ62_20030.
  L-Cystine => Thiocysteine. L-Cystine + H2O <=> Pyruvate + Ammonia + Thiocysteine (R02408, EC 4.4.1.1, 4.4.1.13). Catalysed by cystathionine gamma-lyase: EIZ62_16445; cysteine-S-conjugate beta-lyase: EIZ62_00670.
  L-Serine => Dehydroalanine. L-Serine <=> Dehydroalanine + H2O (R00590, EC 4.3.1.17). Catalysed by L-serine dehydratase: EIZ62_09160.
  O-Phospho-L-serine <=> 3-Phosphonooxypyruvate. O-Phospho-L-serine + 2-Oxoglutarate <=> 3-Phosphonooxypyruvate + L-Glutamate (R04173, EC 2.6.1.52). Catalysed by phosphoserine aminotransferase: serC (EIZ62_18435).
  3-Phosphonooxypyruvate <=> 3-Phospho-D-glycerate. 3-Phospho-D-glycerate + NAD+ <=> 3-Phosphonooxypyruvate + NADH + H+ (R01513, EC 1.1.1.95). Catalysed by D-3-phosphoglycerate dehydrogenase / 2-oxoglutarate reductase: EIZ62_08920, EIZ62_19195, EIZ62_30540.
  (2R)-3-Sulfolactate <=> 3-Sulfopyruvate. (2R)-3-Sulfolactate + NAD+ <=> 3-Sulfopyruvate + NADH + H+ (R07136, EC 1.1.1.37). Catalysed by malate dehydrogenase: EIZ62_12435.

Modules complete in this genome
  Cysteine biosynthesis, homocysteine + serine => cysteine (M00338)
